phosphatidylglycerol biosynthesis I (plastidic)

Organism: Shewanella oneidensis MR-1
Source: SONE211586Cyc 22.5 (computationally predicted pathway/genome database)

Identifier: PWY4FS-7
Pathway class: Phosphatidylglycerol Biosynthesis
Sub-pathways: CDP-diacylglycerol biosynthesis II
Evidence: computational

Reactions in order:
[CDP-diacylglycerol biosynthesis II]
1. glycerone phosphate + NAD(P)H + H+ => sn-glycerol 3-phosphate + NAD(P)+ (EC 1.1.1.94; GLYC3PDEHYDROGBIOSYN-RXN)
   enzyme: glycerol-3-phosphate dehydrogenase (NADP+) GpsA, encoded by gpsA (SO_0053); located in cytosol
2. an acyl-[acyl-carrier protein] + sn-glycerol 3-phosphate => a 2-lysophosphatidate + a soluble [acyl-carrier protein] (EC 2.3.1.15; RXN-10462)
   enzyme: glycerol-3-phosphate O-acyltransferase PlsB, encoded by plsB (SO_4602); located in inner membrane
3. an acyl-[acyl-carrier protein] + a 2-lysophosphatidate => a phosphatidate + a soluble [acyl-carrier protein] (EC 2.3.1.51; 1-ACYLGLYCEROL-3-P-ACYLTRANSFER-RXN)
   enzyme: 1-acyl-sn-glycerol-3-phosphate acyltransferase PlsC, encoded by plsC (SO_0567); located in inner membrane
4. CTP + a phosphatidate + H+ => a CDP-diacylglycerol + diphosphate (EC 2.7.7.41; CDPDIGLYSYN-RXN)
   enzyme: phosphatidate cytidylyltransferase CdsA, encoded by cdsA (SO_1634); located in inner membrane
5. a CDP-diacylglycerol + sn-glycerol 3-phosphate => CMP + a phosphatidylglycerophosphate + H+ (EC 2.7.8.5; PHOSPHAGLYPSYN-RXN)
   enzyme: CDP-diacylglycerol--glycerol-3-phosphate 3-phosphatidyltransferase PgsA, encoded by pgsA (SO_1862); located in inner membrane
6. a phosphatidylglycerophosphate + H2O => a phosphatidylglycerol + phosphate (EC 3.1.3.27; PGPPHOSPHA-RXN)
   enzyme: phosphatidylglycerophosphatase A PgpA, encoded by pgpA (SO_3463); located in inner membrane
   enzyme: phosphatidylglycerophosphatase B PgpB, encoded by pgpB (SO_4335); located in inner membrane

Genes (7): gpsA, plsB, plsC, cdsA, pgsA, pgpA, pgpB
